Lysine biosynthesis in Pasteurella dagmatis
Subsystem of 754.3 (emmamglass/PATHGENN), a genome-scale metabolic model of Pasteurella dagmatis. It holds 10 reactions and 14 genes.
The model file names no subsystems; reactions are grouped by the subsystem or pathway that their identifiers have in BiGG, VMH, KEGG or MetaCyc, so a group may be only a fragment of its pathway.
Identifiers like smur:BWP33_05770 are KEGG genes, often of other species, which seem to stand in for this genome's matching genes.

reaction | equation | compartment | EC | gene rule | PMID
rxn01973_c: N-Succinyl-LL-2,6-diaminoheptanedioate amidohydrolase | N-Succinyl-L-2,6-diaminopimelate + H2O <=> Succinate + LL-2,6-Diaminopimelate | cytosol | 3.5.1.18 | pdag:4362423_00253 | -
rxn27789_c: DAPE | LL-2,6-Diaminopimelate <=> meso-2,6-Diaminopimelate | cytosol | 5.1.1.7 | pdag:4362423_02052 | -
rxn02011_c: Udp-N-Acetylmuramoyl-L-Alanyl-D-Glutamate:(L)-Meso-2,6-Diaminoheptanedioate Gamma-Ligase (Adp-Forming) | meso-2,6-Diaminopimelate + UDP-N-acetylmuramoyl-L-alanyl-D-glutamate + ATP => UDP-N-acetylmuramoyl-L-alanyl-D-gamma-glutamyl-meso-2-6-diaminopimelate + ADP + Phosphate + H+ | cytosol | 6.3.2.13 | smur:BWP33_05770 or pdag:4362423_00237 | -
rxn13914_c: UDP-N-acetylmuramoyl-L-alanyl-D-glutamyl-meso-2,6-diaminopimeloyl-D-alanyl-D-alanine synthetase | Ala-Ala + ATP + UDP-N-acetylmuramoyl-L-alanyl-D-gamma-glutamyl-meso-2-6-diaminopimelate <=> UDP-N-acetylmuramoyl-L-alanyl-D-glutamyl-6-carboxy-L-lysyl-D-alanyl- D-alanine + ADP + Phosphate + H+ | cytosol | 6.3.2.10, 6.3.2.15 | halk:CUU95_12670 or pdag:4362423_00238 or kim:G3T16_04170 or hmo:HM1_1592 | -
rxn27788_c: DAP-decarboxylase | H+ + meso-2,6-Diaminopimelate => CO2 + L-Lysine | cytosol | 4.1.1.20 | pdag:4362423_01449 | -
rxn17384_c: 2-Aminoadipic Aminotransferase | L-2-Aminoadipate + 2-Oxoglutarate <=> L-Glutamate + 2-Oxoadipate | cytosol | 2.6.1.39 | cfm:BJL90_18620 | -
rxn03087_c: N-Succinyl-L-2,6-Diaminoheptanedioate:2-Oxoglutarate Amino-Transferase | 2-Oxoglutarate + N-Succinyl-L-2,6-diaminopimelate <=> L-Glutamate + N-Succinyl-L-2-amino-6-oxopimelate | cytosol | 2.6.1.17 | pdag:4362423_00212 | -
rxn03031_c: Succinyl-Coa:2,3,4,5-Tetrahydropyridine-2,6-Dicarboxylate N-Succinyltransferase | tetrahydrodipicolinate + H2O + Succinyl-CoA <=> N-Succinyl-L-2-amino-6-oxopimelate + CoA | cytosol | 2.3.1.117 | pdag:4362423_00723 or sper:EW093_11820 | -
rxn27816_c: (S)-2,3,4,5-tetrahydropyridine-2,6-dicarboxylate:NAD(P)+ oxidoreductase | NAD + tetrahydrodipicolinate <=> Dihydrodipicolinate + NADH + H+ | cytosol | 1.3.1.26 | pdag:4362423_00636 | -
rxn27815_c: (S)-2,3,4,5-tetrahydropyridine-2,6-dicarboxylate:NAD(P)+ oxidoreductase | NADP + tetrahydrodipicolinate <=> NADPH + H+ + Dihydrodipicolinate | cytosol | 1.3.1.26 | pdag:4362423_00636 | -

Genes: smur:BWP33_05770, pdag:4362423_00237, pdag:4362423_02052, halk:CUU95_12670, pdag:4362423_00238, kim:G3T16_04170, hmo:HM1_1592, pdag:4362423_00253, cfm:BJL90_18620, pdag:4362423_00723, sper:EW093_11820, pdag:4362423_01449, pdag:4362423_00636, pdag:4362423_00212